Protoheme biosynthesis in Patagioenas fasciata monilis

Class: Porphyrin-containing compound metabolism. Proteins placed by automatic annotation (unreviewed entries).

Sub-pathway: protoheme from protoporphyrin-IX
Step 1 of 1: protoporphyrin ferrochelatase (EC 4.98.1.1). Genes: NARS (AV530_007917, A0A1V4JH70)
  heme b + 2 H(+) = protoporphyrin IX + Fe(2+) [RHEA:22584]
